# A6ILJ1
Organism: Rattus norvegicus (translated from human by orthology)
Identifier: A6ILJ1

Regulation collected from pathway and interaction resources:
- Myc (Myc proto-oncogene protein) activates A6ILJ1 [SPIKE; PMID 17093053]
- Binding partners, no direction known: A6ILJ1 [HINT, HuRI; PMID 34516797]; Anxa3 [HPRD, SPIKE; PMID 16169070, 17145710]; Ctse [HPRD, SPIKE; PMID 16169070, 17145710]; Hivep1 [HPRD, SPIKE; PMID 16169070, 17145710]; Khdrbs1 [HPRD, SPIKE; PMID 16169070, 17145710]; Naa80 [HPRD, SPIKE; PMID 16169070, 17145710]; Psmb7 [HPRD, SPIKE; PMID 16169070, 17145710]; Psme1 [HPRD, SPIKE; PMID 16169070, 17145710]; Slc25a38 [HPRD, SPIKE; PMID 16169070]